A KEGG organism pathway
Organism: Olleya sp. Bg11-27 (Prokaryotes > Bacteria > Bacteroidota > Olleya)
The steps and any description are KEGG's general ones. This genome's genes are matched to them by orthology.

Genes
- CW732_01720: 5-formyltetrahydrofolate cyclo-ligase [K01934; EC 6.3.3.2]
- CW732_06495: dihydrofolate reductase [K00287; EC 1.5.1.3]
- glyA (CW732_10660): serine hydroxymethyltransferase [K00600; EC 2.1.2.1]
- CW732_06510: thymidylate synthase [K00560; EC 2.1.1.45]
- CW732_06195: 5-methyltetrahydrofolate--homocysteine methyltransferase [K00548; EC 2.1.1.13]
- metH (CW732_06205): methionine synthase [K00548; EC 2.1.1.13]

This pathway is Folate transport and metabolism - Olleya sp. Bg11-27.
KEGG pathway oll04981
Class: Organismal Systems > Digestive system
